Organism: Arabidopsis thaliana
Source: MapMan bin assignment (PLAZA 5.0)

Genes assigned to this bin (2):
- AT3G21320 (EARLY FLOWERING protein)
- ELF3 (hydroxyproline-rich glycoprotein family protein)

MapMan bin: Multi-process regulation > circadian clock system > evening element regulation > Evening Complex (EC) > component ELF3
Identifier: 27.1.6.3.2
Parent bin: Multi-process regulation > circadian clock system > evening element regulation > Evening Complex (EC)
